Pathway: Vancomycin resistance - Thiohalobacter thiocyanaticus
KEGG pathway ttc01502
Organism: Thiohalobacter thiocyanaticus (Prokaryotes > Bacteria > other Gammaproteobacteria > Thiohalobacter)
Derived from the reference map by orthology, which does not show that the pathway is active here.
Class: Human Diseases > Drug resistance: antimicrobial

Genes
  FOKN1_2664: D-alanine-D-alanine ligase [K01921; EC 6.3.2.4]
  FOKN1_2480: alanine racemase [K01775; EC 5.1.1.1]
  FOKN1_2672: UDP-N-acetylmuramyl pentapeptide synthase [K01929; EC 6.3.2.10]
  FOKN1_2671: UDP-N-acetylmuramyl pentapeptide phosphotransferase/UDP-N-acetylglucosamine-1-phosphate transferase [K01000; EC 2.7.8.13]
  FOKN1_2668: UDP-N-acetylglucosamine:LPS N-acetylglucosamine transferase [K02563; EC 2.4.1.227]
